Isopentenyl diphosphate biosynthesis via DXP pathway in Janibacter melonis

Class: Isoprenoid biosynthesis. Proteins placed by automatic annotation (unreviewed entries).

Sub-pathway: isopentenyl diphosphate from 1-deoxy-D-xylulose 5-phosphate
Step 1 of 6: 1-deoxy-D-xylulose-5-phosphate reductoisomerase (EC 1.1.1.267). Genes: dxr (AWH69_09785, A0A176QAH1)
  2-C-methyl-D-erythritol 4-phosphate + NADP(+) = 1-deoxy-D-xylulose 5-phosphate + NADPH + H(+) [RHEA:13717]
Step 2 of 6: 2-C-methyl-D-erythritol 4-phosphate cytidylyltransferase (EC 2.7.7.60). Genes: ispD (AWH69_00465, A0A176QEX6)
  2-C-methyl-D-erythritol 4-phosphate + CTP + H(+) = 4-CDP-2-C-methyl-D-erythritol + diphosphate [RHEA:13429]
Step 3 of 6: 4-(cytidine 5'-diphospho)-2-C-methyl-D-erythritol kinase (EC 2.7.1.148). Genes: ispE (AWH69_06080, A0A176QD72)
  4-CDP-2-C-methyl-D-erythritol + ATP = 4-CDP-2-C-methyl-D-erythritol 2-phosphate + ADP + H(+) [RHEA:18437]
Step 4 of 6: 2-C-methyl-D-erythritol 2,4-cyclodiphosphate synthase (EC 4.6.1.12). Genes: ispF (AWH69_00455, A0A176QF35)
  4-CDP-2-C-methyl-D-erythritol 2-phosphate = 2-C-methyl-D-erythritol 2,4-cyclic diphosphate + CMP [RHEA:23864]
Step 5 of 6: (E)-4-hydroxy-3-methylbut-2-enyl-diphosphate synthase (flavodoxin) (EC 1.17.7.3). Genes: ispG (AWH69_09800, A0A176QAQ2)
  (2E)-4-hydroxy-3-methylbut-2-enyl diphosphate + oxidized [flavodoxin] + H2O + 2 H(+) = 2-C-methyl-D-erythritol 2,4-cyclic diphosphate + reduced [flavodoxin] [RHEA:43604]
Step 6 of 6: 4-hydroxy-3-methylbut-2-enyl diphosphate reductase (EC 1.17.7.4). Genes: ispH (AWH69_14085, A0A176Q9V4)
  dimethylallyl diphosphate + 2 oxidized [2Fe-2S]-[ferredoxin] + H2O = (2E)-4-hydroxy-3-methylbut-2-enyl diphosphate + 2 reduced [2Fe-2S]-[ferredoxin] + 2 H(+) [RHEA:24825]
  isopentenyl diphosphate + 2 oxidized [2Fe-2S]-[ferredoxin] + H2O = (2E)-4-hydroxy-3-methylbut-2-enyl diphosphate + 2 reduced [2Fe-2S]-[ferredoxin] + 2 H(+) [RHEA:24488]
